Lysine degradation - Oenanthe melanoleuca (Eastern black-eared wheatear)
KEGG pathway oma00310
Organism: Oenanthe melanoleuca (Eastern black-eared wheatear) (Eukaryotes > Animals > Birds > Passeriformes)
The steps and any description are KEGG's general ones. This genome's genes are matched to them by orthology.
Class: Metabolism > Amino acid metabolism

Lysine degradation, lysine => saccharopine => acetoacetyl-CoA (module M00032, complete in this genome)
(1) L-Lysine => N6-(L-1,3-Dicarboxypropyl)-L-lysine. N6-(L-1,3-Dicarboxypropyl)-L-lysine + NADP+ + H2O <=> L-Lysine + 2-Oxoglutarate + NADPH + H+ (R00716, EC 1.5.1.8). Catalysed by alpha-aminoadipic semialdehyde synthase: AASS (130266122).
(2) N6-(L-1,3-Dicarboxypropyl)-L-lysine <=> L-2-Aminoadipate 6-semialdehyde. N6-(L-1,3-Dicarboxypropyl)-L-lysine + NAD+ + H2O <=> L-Glutamate + L-2-Aminoadipate 6-semialdehyde + NADH + H+ (R02313, EC 1.5.1.9). Catalysed by alpha-aminoadipic semialdehyde synthase: AASS.
(3) L-2-Aminoadipate 6-semialdehyde => L-2-Aminoadipate. L-2-Aminoadipate 6-semialdehyde + NAD+ + H2O <=> L-2-Aminoadipate + NADH + H+ (R03102, EC 1.2.1.31). Catalysed by aldehyde dehydrogenase family 7 member A1: ALDH7A1 (130265522). Alternatively: L-2-Aminoadipate 6-semialdehyde + NADP+ + H2O <=> L-2-Aminoadipate + NADPH + H+ (R03103, EC 1.2.1.31). Catalysed by aldehyde dehydrogenase family 7 member A1: ALDH7A1.
(4) L-2-Aminoadipate <=> 2-Oxoadipate. L-2-Aminoadipate + 2-Oxoglutarate <=> 2-Oxoadipate + L-Glutamate (R01939, EC 2.6.1.39). Catalysed by kynurenine/2-aminoadipate aminotransferase: AADAT (130252177).
(5) 2-Oxoadipate + Enzyme N6-(lipoyl)lysine => [Dihydrolipoyllysine-residue succinyltransferase] S-glutaryldihydrolipoyllysine. 2-Oxoadipate + Enzyme N6-(lipoyl)lysine <=> [Dihydrolipoyllysine-residue succinyltransferase] S-glutaryldihydrolipoyllysine + CO2 (R01940, EC 1.2.4.-). Catalysed by 2-oxoadipate dehydrogenase E1 component: DHTKD1 (130264338). Alternatively: 2-Oxoadipate + Thiamin diphosphate <=> 4-Carboxy-1-hydroxybutyryl-ThPP + CO2 (R13166, EC 1.2.4.-). Catalysed by 2-oxoadipate dehydrogenase E1 component: DHTKD1. Then: 4-Carboxy-1-hydroxybutyryl-ThPP + Enzyme N6-(lipoyl)lysine <=> [Dihydrolipoyllysine-residue succinyltransferase] S-glutaryldihydrolipoyllysine + Thiamin diphosphate (R13167, EC 1.2.4.-). Catalysed by 2-oxoadipate dehydrogenase E1 component: DHTKD1.
(6) [Dihydrolipoyllysine-residue succinyltransferase] S-glutaryldihydrolipoyllysine => Glutaryl-CoA. Glutaryl-CoA + Enzyme N6-(dihydrolipoyl)lysine <=> CoA + [Dihydrolipoyllysine-residue succinyltransferase] S-glutaryldihydrolipoyllysine (R02571, EC 2.3.1.61). Catalysed by 2-oxoglutarate dehydrogenase E2 component (dihydrolipoamide succinyltransferase): DLST (130254164).
- Alternative to steps 5-6: 2-Oxoadipate => Glutaryl-CoA. 2-Oxoadipate + CoA + NAD+ <=> Glutaryl-CoA + CO2 + NADH + H+ (R01933, EC 1.2.1.-). Catalysed by dihydrolipoyl dehydrogenase: DLD (130263377); 2-oxoglutarate dehydrogenase E2 component (dihydrolipoamide succinyltransferase): DLST; 2-oxoadipate dehydrogenase E1 component: DHTKD1.
(7) New starting compound: Enzyme N6-(dihydrolipoyl)lysine => Enzyme N6-(lipoyl)lysine. Enzyme N6-(dihydrolipoyl)lysine + NAD+ <=> Enzyme N6-(lipoyl)lysine + NADH + H+ (R07618, EC 1.8.1.4). Catalysed by dihydrolipoyl dehydrogenase: DLD.
(8) From the product of step 6: Glutaryl-CoA => Crotonoyl-CoA. Glutaryl-CoA + Electron-transferring flavoprotein <=> Crotonoyl-CoA + Reduced electron-transferring flavoprotein + CO2 (R02488, EC 1.3.8.6). Catalysed by glutaryl-CoA dehydrogenase: GCDH (130262778).
(9) Crotonoyl-CoA => (S)-3-Hydroxybutanoyl-CoA. (S)-3-Hydroxybutanoyl-CoA <=> Crotonoyl-CoA + H2O (R03026, EC 4.2.1.17). Catalysed by enoyl-CoA hydratase: ECHS1 (130255158); enoyl-CoA hydratase / 3-hydroxyacyl-CoA dehydrogenase / 3,2-trans-enoyl-CoA isomerase: EHHADH (130256565); enoyl-CoA hydratase / long-chain 3-hydroxyacyl-CoA dehydrogenase: HADHA (130251910).
(10) (S)-3-Hydroxybutanoyl-CoA <=> Acetoacetyl-CoA. (S)-3-Hydroxybutanoyl-CoA + NAD+ <=> Acetoacetyl-CoA + NADH + H+ (R01975, EC 1.1.1.35). Catalysed by 3-hydroxyacyl-CoA dehydrogenase: HADH (130252145); enoyl-CoA hydratase / 3-hydroxyacyl-CoA dehydrogenase / 3,2-trans-enoyl-CoA isomerase: EHHADH.

Further reactions
- Acetoacetyl-CoA => Acetyl-CoA. 2 Acetyl-CoA <=> CoA + Acetoacetyl-CoA (R00238, EC 2.3.1.9). Catalysed by acetyl-CoA C-acetyltransferase: ACAT2 (130251176), ACAT1 (130253671).
- L-Pipecolate => (S)-2,3,4,5-Tetrahydropyridine-2-carboxylate. L-Pipecolate + Oxygen <=> (S)-2,3,4,5-Tetrahydropyridine-2-carboxylate + Hydrogen peroxide (R02204, EC 1.5.3.7). Catalysed by sarcosine oxidase / L-pipecolate oxidase: PIPOX (130260715).
- Protein lysine => Procollagen 5-hydroxy-L-lysine. Protein lysine + 2-Oxoglutarate + Oxygen <=> Procollagen 5-hydroxy-L-lysine + Succinate + CO2 (R03376, EC 1.14.11.4). Catalysed by procollagen-lysine,2-oxoglutarate 5-dioxygenase 1: PLOD1 (130261720); procollagen-lysine,2-oxoglutarate 5-dioxygenase 2: PLOD2 (130256836); lysyl hydroxylase/galactosyltransferase/glucosyltransferase: 130263335.
- Procollagen 5-hydroxy-L-lysine => 5-(D-Galactosyloxy)-L-lysine-procollagen. UDP-alpha-D-galactose + Procollagen 5-hydroxy-L-lysine <=> UDP + 5-(D-Galactosyloxy)-L-lysine-procollagen (R03380, EC 2.4.1.50). Catalysed by collagen beta-1,O-galactosyltransferase: COLGALT2 (130256241); lysyl hydroxylase/galactosyltransferase/glucosyltransferase: 130263335.
- L-Hydroxylysine => 5-Phosphooxy-L-lysine. GTP + L-Hydroxylysine <=> GDP + 5-Phosphooxy-L-lysine (R03378, EC 2.7.1.81). Catalysed by hydroxylysine kinase: HYKK (130257475).
- 5-Phosphooxy-L-lysine => L-2-Aminoadipate 6-semialdehyde. 5-Phosphooxy-L-lysine + H2O <=> L-2-Aminoadipate 6-semialdehyde + Ammonia + Orthophosphate (R10270, EC 4.2.3.134). Catalysed by 5-phosphonooxy-L-lysine phospho-lyase: PHYKPL (130258745).
- Protein lysine => Protein N6-methyl-L-lysine. Protein lysine + S-Adenosyl-L-methionine <=> Protein N6-methyl-L-lysine + S-Adenosyl-L-homocysteine (R03875, EC 2.1.1.354, 2.1.1.355, 2.1.1.356, 2.1.1.357, 2.1.1.359, 2.1.1.360, 2.1.1.361, 2.1.1.364, 2.1.1.367, 2.1.1.370, 2.1.1.371, 2.1.1.60). Catalysed by [histone H3]-lysine9 N-methyltransferase (ecotropic virus integration site 1 protein): MECOM (130256699); [histone H3]-lysine4 N-trimethyltransferase ASH1L: ASH1L (130263172); [histone H3]-lysine4 N-trimethyltransferase MLL1: KMT2A (130262575); [histone H3]-lysine4 N-trimethyltransferase MLL2: KMT2D (130265671); [histone H3]-lysine4 N-trimethyltransferase MLL3: KMT2C (130250007); [histone H3]-lysine4 N-trimethyltransferase MLL5: KMT2E (130248653); [histone H3]-lysine9 N-trimethyltransferase SUV39H: SUV39H2 (130248391); [histone H3]-lysine9 N-trimethyltransferase EHMT: 130265426, EHMT1 (130260086); [histone H3]-lysine4 N-trimethyltransferase SETD1: SETD1B (130259859); [histone H3]-lysine36 N-trimethyltransferase: SETD2 (130249334); [histone H3]-lysine36 N-dimethyltransferase NSD2: NSD2 (130252894); [histone H3]-lysine4 N-dimethyltransferase / [histone H3]-lysine27 N-dimethyltransferase: 130266556, NSD3 (130261944); [histone H3]-lysine4/36 N-trimethyltransferase SMYD: SMYD3 (130250743), SMYD2 (130250930), SMYD1 (130252027); [histone H3]-lysine79 N-trimethyltransferase: DOT1L (130264557); [histone H4]-lysine20 N-methyltransferase SETD8: KMT5A (130259825); [histone H3]-lysine27 N-trimethyltransferase EZH2: EZH2 (130248948); [histone H3]-lysine4 N-methyltransferase: SETD7 (130252415); [histone H3]-lysine9 N-trimethyltransferase PRDM2: PRDM2 (130261623); [histone H3]-lysine36 N-dimethyltransferase SETMAR: 130258345; [histone H3]-lysine36 N-dimethyltransferase NSD1: NSD1 (130258980); [histone H3]-lysine27 N-trimethyltransferase EZH1: EZH1 (130263963); [histone H3]-lysine9 N-trimethyltransferase SETDB2: SETDB2 (130253259); calmodulin-lysine N-methyltransferase: CAMKMT (130251834); [histone H4]-lysine20 N-methyltransferase PRDM6: PRDM6 (130265532); [histone H3]-lysine9 N-methyltransferase: PRDM16 (130261609).
- Protein N6-methyl-L-lysine => Protein N6,N6-dimethyl-L-lysine. S-Adenosyl-L-methionine + Protein N6-methyl-L-lysine <=> S-Adenosyl-L-homocysteine + Protein N6,N6-dimethyl-L-lysine (R04866, EC 2.1.1.354, 2.1.1.355, 2.1.1.356, 2.1.1.357, 2.1.1.359, 2.1.1.360, 2.1.1.362, 2.1.1.370, 2.1.1.371, 2.1.1.60). Catalysed by [histone H3]-lysine4 N-trimethyltransferase ASH1L: ASH1L; [histone H3]-lysine4 N-trimethyltransferase MLL1: KMT2A; [histone H3]-lysine4 N-trimethyltransferase MLL2: KMT2D; [histone H3]-lysine4 N-trimethyltransferase MLL3: KMT2C; [histone H3]-lysine4 N-trimethyltransferase MLL5: KMT2E; [histone H3]-lysine9 N-trimethyltransferase SUV39H: SUV39H2; [histone H3]-lysine9 N-trimethyltransferase EHMT: 130265426, EHMT1; [histone H3]-lysine4 N-trimethyltransferase SETD1: SETD1B; [histone H3]-lysine36 N-trimethyltransferase: SETD2; [histone H3]-lysine36 N-dimethyltransferase NSD2: NSD2; [histone H3]-lysine4 N-dimethyltransferase / [histone H3]-lysine27 N-dimethyltransferase: 130266556, NSD3; [histone H3]-lysine4/36 N-trimethyltransferase SMYD: SMYD3, SMYD2, SMYD1; [histone H3]-lysine79 N-trimethyltransferase: DOT1L; [histone H4]-N-methyl-L-lysine20 N-methyltransferase: KMT5B (130253841); [histone H3]-lysine27 N-trimethyltransferase EZH2: EZH2; [histone H3]-lysine9 N-trimethyltransferase PRDM2: PRDM2; [histone H3]-lysine36 N-dimethyltransferase SETMAR: 130258345; [histone H3]-lysine36 N-dimethyltransferase NSD1: NSD1; [histone H3]-lysine27 N-trimethyltransferase EZH1: EZH1; [histone H3]-lysine9 N-trimethyltransferase SETDB2: SETDB2; calmodulin-lysine N-methyltransferase: CAMKMT.
- Protein N6,N6-dimethyl-L-lysine => Protein N6,N6,N6-trimethyl-L-lysine. S-Adenosyl-L-methionine + Protein N6,N6-dimethyl-L-lysine <=> S-Adenosyl-L-homocysteine + Protein N6,N6,N6-trimethyl-L-lysine (R04867, EC 2.1.1.354, 2.1.1.355, 2.1.1.356, 2.1.1.359, 2.1.1.360, 2.1.1.366, 2.1.1.60). Catalysed by [histone H3]-lysine4 N-trimethyltransferase ASH1L: ASH1L; [histone H3]-lysine4 N-trimethyltransferase MLL1: KMT2A; [histone H3]-lysine4 N-trimethyltransferase MLL2: KMT2D; [histone H3]-lysine4 N-trimethyltransferase MLL3: KMT2C; [histone H3]-lysine4 N-trimethyltransferase MLL5: KMT2E; [histone H3]-lysine9 N-trimethyltransferase SUV39H: SUV39H2; [histone H3]-lysine9 N-trimethyltransferase EHMT: 130265426, EHMT1; [histone H3]-N6,N6-dimethyl-lysine9 N-methyltransferase: SETDB1 (130263386); [histone H3]-lysine4 N-trimethyltransferase SETD1: SETD1B; [histone H3]-lysine36 N-trimethyltransferase: SETD2; [histone H3]-lysine36 N-dimethyltransferase NSD2: NSD2; [histone H3]-lysine4 N-dimethyltransferase / [histone H3]-lysine27 N-dimethyltransferase: 130266556, NSD3; [histone H3]-lysine4/36 N-trimethyltransferase SMYD: SMYD3, SMYD2, SMYD1; [histone H3]-lysine79 N-trimethyltransferase: DOT1L; [histone H3]-lysine27 N-trimethyltransferase EZH2: EZH2; [histone H3]-lysine9 N-trimethyltransferase PRDM2: PRDM2; [histone H3]-lysine36 N-dimethyltransferase NSD1: NSD1; [histone H3]-lysine27 N-trimethyltransferase EZH1: EZH1; [histone H3]-lysine9 N-trimethyltransferase SETDB2: SETDB2; calmodulin-lysine N-methyltransferase: CAMKMT.
- N6,N6,N6-Trimethyl-L-lysine => (3S)-3-Hydroxy-N6,N6,N6-trimethyl-L-lysine. N6,N6,N6-Trimethyl-L-lysine + 2-Oxoglutarate + Oxygen <=> (3S)-3-Hydroxy-N6,N6,N6-trimethyl-L-lysine + Succinate + CO2 (R03451, EC 1.14.11.8). Catalysed by trimethyllysine dioxygenase: TMLHE (130252998).
- 4-Trimethylammoniobutanal => 4-Trimethylammoniobutanoate. 4-Trimethylammoniobutanal + NAD+ + H2O <=> 4-Trimethylammoniobutanoate + NADH + H+ (R03283, EC 1.2.1.3, 1.2.1.47). Catalysed by aldehyde dehydrogenase (NAD+): ALDH2 (130259905), 130260329, 130260800, 130260801; aldehyde dehydrogenase family 9 member A1: ALDH9A1 (130256170); aldehyde dehydrogenase family 7 member A1: ALDH7A1.
- 4-Trimethylammoniobutanoate => Carnitine. 4-Trimethylammoniobutanoate + 2-Oxoglutarate + Oxygen <=> Carnitine + Succinate + CO2 (R02397, EC 1.14.11.1). Catalysed by gamma-butyrobetaine dioxygenase: BBOX1 (130254276).

Compounds on the reference map, across all species
Acetyl-CoA; 2-Oxoglutarate; Glycine; Succinate; L-Lysine; Thiamin diphosphate; Butanoyl-CoA; Acetoacetate; 2-Oxoadipate; Acetoacetyl-CoA; L-Pipecolate; 5-Aminopentanoate; N6-(L-1,3-Dicarboxypropyl)-L-lysine; (S)-2,3,4,5-Tetrahydropyridine-2-carboxylate; Carnitine; Glutarate; Glutaryl-CoA; D-Lysine; Crotonoyl-CoA; L-2-Aminoadipate; 5-Aminopentanamide; (R)-2-Hydroxyglutarate; (3S)-3,6-Diaminohexanoate; (S)-3-Hydroxybutanoyl-CoA; 4-Trimethylammoniobutanal; 4-Trimethylammoniobutanoate; (3S,5S)-3,5-Diaminohexanoate; Procollagen 5-hydroxy-L-lysine; (3S)-3-Hydroxy-N6,N6,N6-trimethyl-L-lysine; Cadaverine; Protein lysine; N6-Acetyl-L-lysine; 5-Acetamidopentanoate; (S)-2-Hydroxyglutarate; 6-Amino-2-oxohexanoate; 5-Oxopentanoate; 5-Phosphooxy-L-lysine; (S)-5-Amino-3-oxohexanoic acid; N6,N6,N6-Trimethyl-L-lysine; D-Lysopine; L-2-Aminoadipate 6-semialdehyde; Delta1-Piperideine-2-carboxylate; 5-(D-Galactosyloxy)-L-lysine-procollagen; (2R,5S)-2,5-Diaminohexanoate; L-3-Aminobutyryl-CoA; Protein N6-methyl-L-lysine; Protein N6,N6-dimethyl-L-lysine; Protein N6,N6,N6-trimethyl-L-lysine; 6-Acetamido-2-oxohexanoate; 2-Amino-5-oxohexanoate; [Dihydrolipoyllysine-residue succinyltransferase] S-glutaryldihydrolipoyllysine; 5-Aminopentanal; Enzyme N6-(lipoyl)lysine; Enzyme N6-(dihydrolipoyl)lysine; L-Hydroxylysine; 4-Carboxy-1-hydroxybutyryl-ThPP

Modules complete in this genome
- Lysine degradation, lysine => saccharopine => acetoacetyl-CoA (M00032)

Related pathways
- Citrate cycle (TCA cycle); Biotin metabolism
